Organism: Trifolium pratense
Source: PlantRegMap
Method: promoter motif matches that lie in conserved elements or pass the FunTFBS conservation filter

Targets with a functional binding site (FunTFBS) (320):
Tp57577_TGAC_v2_gene5570, Tp57577_TGAC_v2_gene38793, Tp57577_TGAC_v2_gene17683, Tp57577_TGAC_v2_gene6163, Tp57577_TGAC_v2_gene6211, Tp57577_TGAC_v2_gene37153, Tp57577_TGAC_v2_gene24079, Tp57577_TGAC_v2_gene20984, Tp57577_TGAC_v2_gene9010, Tp57577_TGAC_v2_gene33867, Tp57577_TGAC_v2_gene36728, Tp57577_TGAC_v2_gene25809, Tp57577_TGAC_v2_gene13732, Tp57577_TGAC_v2_gene14159, Tp57577_TGAC_v2_gene25359, Tp57577_TGAC_v2_gene35959, Tp57577_TGAC_v2_gene27276, Tp57577_TGAC_v2_gene31710, Tp57577_TGAC_v2_gene24586, Tp57577_TGAC_v2_gene410, Tp57577_TGAC_v2_gene28553, Tp57577_TGAC_v2_gene23443, Tp57577_TGAC_v2_gene22576, Tp57577_TGAC_v2_gene32335, Tp57577_TGAC_v2_gene17779,
Tp57577_TGAC_v2_gene23871, Tp57577_TGAC_v2_gene35159, Tp57577_TGAC_v2_gene30719, Tp57577_TGAC_v2_gene34802, Tp57577_TGAC_v2_gene6581, Tp57577_TGAC_v2_gene24931, Tp57577_TGAC_v2_gene16353, Tp57577_TGAC_v2_gene40294, Tp57577_TGAC_v2_gene7790, Tp57577_TGAC_v2_gene29388, Tp57577_TGAC_v2_gene12210, Tp57577_TGAC_v2_gene6051, Tp57577_TGAC_v2_gene23385, Tp57577_TGAC_v2_gene4608, Tp57577_TGAC_v2_gene34732, Tp57577_TGAC_v2_gene21619, Tp57577_TGAC_v2_gene22366, Tp57577_TGAC_v2_gene10489, Tp57577_TGAC_v2_gene22866, Tp57577_TGAC_v2_gene33648, Tp57577_TGAC_v2_gene2218, Tp57577_TGAC_v2_gene4904, Tp57577_TGAC_v2_gene28314, Tp57577_TGAC_v2_gene15555, Tp57577_TGAC_v2_gene12046,
Tp57577_TGAC_v2_gene27791, Tp57577_TGAC_v2_gene8155, Tp57577_TGAC_v2_gene29643, Tp57577_TGAC_v2_gene18562, Tp57577_TGAC_v2_gene25321, Tp57577_TGAC_v2_gene35646, Tp57577_TGAC_v2_gene1727, Tp57577_TGAC_v2_gene7587, Tp57577_TGAC_v2_gene14749, Tp57577_TGAC_v2_gene9827, Tp57577_TGAC_v2_gene11275, Tp57577_TGAC_v2_gene10770, Tp57577_TGAC_v2_gene5727, Tp57577_TGAC_v2_gene34068, Tp57577_TGAC_v2_gene9552, Tp57577_TGAC_v2_gene28442, Tp57577_TGAC_v2_gene9932, Tp57577_TGAC_v2_gene21919, Tp57577_TGAC_v2_gene19786, Tp57577_TGAC_v2_gene35213, Tp57577_TGAC_v2_gene39105, Tp57577_TGAC_v2_gene18311, Tp57577_TGAC_v2_gene16206, Tp57577_TGAC_v2_gene9612, Tp57577_TGAC_v2_gene23857,
Tp57577_TGAC_v2_gene10389, Tp57577_TGAC_v2_gene29842, Tp57577_TGAC_v2_gene21457, Tp57577_TGAC_v2_gene1024, Tp57577_TGAC_v2_gene7635, Tp57577_TGAC_v2_gene11248, Tp57577_TGAC_v2_gene14001, Tp57577_TGAC_v2_gene26161, Tp57577_TGAC_v2_gene21175, Tp57577_TGAC_v2_gene16307, Tp57577_TGAC_v2_gene11582, Tp57577_TGAC_v2_gene12278, Tp57577_TGAC_v2_gene5950, Tp57577_TGAC_v2_gene10217, Tp57577_TGAC_v2_gene30165, Tp57577_TGAC_v2_gene710, Tp57577_TGAC_v2_gene34369, Tp57577_TGAC_v2_gene14864, Tp57577_TGAC_v2_gene38373, Tp57577_TGAC_v2_gene18731, Tp57577_TGAC_v2_gene1941, Tp57577_TGAC_v2_gene12786, Tp57577_TGAC_v2_gene15069, Tp57577_TGAC_v2_gene21237, Tp57577_TGAC_v2_gene16202,
Tp57577_TGAC_v2_gene32663, Tp57577_TGAC_v2_gene32436, Tp57577_TGAC_v2_gene37143, Tp57577_TGAC_v2_gene2074, Tp57577_TGAC_v2_gene6948, Tp57577_TGAC_v2_gene10330, Tp57577_TGAC_v2_gene37532, Tp57577_TGAC_v2_gene21611, Tp57577_TGAC_v2_gene5349, Tp57577_TGAC_v2_gene15543, Tp57577_TGAC_v2_gene29559, Tp57577_TGAC_v2_gene8618, Tp57577_TGAC_v2_gene18695, Tp57577_TGAC_v2_gene18307, Tp57577_TGAC_v2_gene11885, Tp57577_TGAC_v2_gene5707, Tp57577_TGAC_v2_gene5360, Tp57577_TGAC_v2_gene26678, Tp57577_TGAC_v2_gene38976, Tp57577_TGAC_v2_gene19115, Tp57577_TGAC_v2_gene11293, Tp57577_TGAC_v2_gene21136, Tp57577_TGAC_v2_gene18406, Tp57577_TGAC_v2_gene28965, Tp57577_TGAC_v2_gene6751,
Tp57577_TGAC_v2_gene9348, Tp57577_TGAC_v2_gene14968, Tp57577_TGAC_v2_gene31295, Tp57577_TGAC_v2_gene25606, Tp57577_TGAC_v2_gene32351, Tp57577_TGAC_v2_gene28799, Tp57577_TGAC_v2_gene37944, Tp57577_TGAC_v2_gene36724, Tp57577_TGAC_v2_gene3832, Tp57577_TGAC_v2_gene26001, Tp57577_TGAC_v2_gene23748, Tp57577_TGAC_v2_gene22093, Tp57577_TGAC_v2_gene27676, Tp57577_TGAC_v2_gene5871, Tp57577_TGAC_v2_gene17458, Tp57577_TGAC_v2_gene11581, Tp57577_TGAC_v2_gene19555, Tp57577_TGAC_v2_gene2499, Tp57577_TGAC_v2_gene23358, Tp57577_TGAC_v2_gene11728, Tp57577_TGAC_v2_gene24058, Tp57577_TGAC_v2_gene13557, Tp57577_TGAC_v2_gene38932, Tp57577_TGAC_v2_gene711, Tp57577_TGAC_v2_gene27971,
Tp57577_TGAC_v2_gene14707, Tp57577_TGAC_v2_gene23284, Tp57577_TGAC_v2_gene28381, Tp57577_TGAC_v2_gene16812, Tp57577_TGAC_v2_gene13694, Tp57577_TGAC_v2_gene36642, Tp57577_TGAC_v2_gene19220, Tp57577_TGAC_v2_gene17593, Tp57577_TGAC_v2_gene18161, Tp57577_TGAC_v2_gene23002, Tp57577_TGAC_v2_gene2089, Tp57577_TGAC_v2_gene23163, Tp57577_TGAC_v2_gene12610, Tp57577_TGAC_v2_gene10624, Tp57577_TGAC_v2_gene32636, Tp57577_TGAC_v2_gene26848, Tp57577_TGAC_v2_gene24252, Tp57577_TGAC_v2_gene18855, Tp57577_TGAC_v2_gene10228, Tp57577_TGAC_v2_gene23758, Tp57577_TGAC_v2_gene5900, Tp57577_TGAC_v2_gene27935, Tp57577_TGAC_v2_gene8627, Tp57577_TGAC_v2_gene2221, Tp57577_TGAC_v2_gene33769,
Tp57577_TGAC_v2_gene16662, Tp57577_TGAC_v2_gene17480, Tp57577_TGAC_v2_gene10321, Tp57577_TGAC_v2_gene38108, Tp57577_TGAC_v2_gene12349, Tp57577_TGAC_v2_gene5800, Tp57577_TGAC_v2_gene38339, Tp57577_TGAC_v2_gene2755, Tp57577_TGAC_v2_gene31540, Tp57577_TGAC_v2_gene38750, Tp57577_TGAC_v2_gene33215, Tp57577_TGAC_v2_gene2415, Tp57577_TGAC_v2_gene13574, Tp57577_TGAC_v2_gene31759, Tp57577_TGAC_v2_gene5612, Tp57577_TGAC_v2_gene1523, Tp57577_TGAC_v2_gene3462, Tp57577_TGAC_v2_gene11828, Tp57577_TGAC_v2_gene11960, Tp57577_TGAC_v2_gene19223, Tp57577_TGAC_v2_gene17228, Tp57577_TGAC_v2_gene32136, Tp57577_TGAC_v2_gene8732, Tp57577_TGAC_v2_gene8194, Tp57577_TGAC_v2_gene23961,
Tp57577_TGAC_v2_gene27833, Tp57577_TGAC_v2_gene13988, Tp57577_TGAC_v2_gene4595, Tp57577_TGAC_v2_gene27063, Tp57577_TGAC_v2_gene12441, Tp57577_TGAC_v2_gene13570, Tp57577_TGAC_v2_gene6490, Tp57577_TGAC_v2_gene37393, Tp57577_TGAC_v2_gene27945, Tp57577_TGAC_v2_gene17870, Tp57577_TGAC_v2_gene36731, Tp57577_TGAC_v2_gene25459, Tp57577_TGAC_v2_gene12932, Tp57577_TGAC_v2_gene10548, Tp57577_TGAC_v2_gene4055, Tp57577_TGAC_v2_gene4607, Tp57577_TGAC_v2_gene5282, Tp57577_TGAC_v2_gene29468, Tp57577_TGAC_v2_gene15484, Tp57577_TGAC_v2_gene19782, Tp57577_TGAC_v2_gene36982, Tp57577_TGAC_v2_gene29748, Tp57577_TGAC_v2_gene8725, Tp57577_TGAC_v2_gene13971, Tp57577_TGAC_v2_gene21238,
Tp57577_TGAC_v2_gene28124, Tp57577_TGAC_v2_gene32250, Tp57577_TGAC_v2_gene35678, Tp57577_TGAC_v2_gene10288, Tp57577_TGAC_v2_gene18868, Tp57577_TGAC_v2_gene26629, Tp57577_TGAC_v2_gene26811, Tp57577_TGAC_v2_gene33386, Tp57577_TGAC_v2_gene34652, Tp57577_TGAC_v2_gene17572, Tp57577_TGAC_v2_gene31608, Tp57577_TGAC_v2_gene14594, Tp57577_TGAC_v2_gene33045, Tp57577_TGAC_v2_gene25338, Tp57577_TGAC_v2_gene14111, Tp57577_TGAC_v2_gene39083, Tp57577_TGAC_v2_gene1906, Tp57577_TGAC_v2_gene26568, Tp57577_TGAC_v2_gene9842, Tp57577_TGAC_v2_gene11591, Tp57577_TGAC_v2_gene16617, Tp57577_TGAC_v2_gene31610, Tp57577_TGAC_v2_gene33853, Tp57577_TGAC_v2_gene32564, Tp57577_TGAC_v2_gene30859,
Tp57577_TGAC_v2_gene14471, Tp57577_TGAC_v2_gene27615, Tp57577_TGAC_v2_gene9168, Tp57577_TGAC_v2_gene6749, Tp57577_TGAC_v2_gene2935, Tp57577_TGAC_v2_gene10186, Tp57577_TGAC_v2_gene16162, Tp57577_TGAC_v2_gene4742, Tp57577_TGAC_v2_gene12543, Tp57577_TGAC_v2_gene2143, Tp57577_TGAC_v2_gene11874, Tp57577_TGAC_v2_gene5271, Tp57577_TGAC_v2_gene6860, Tp57577_TGAC_v2_gene27919, Tp57577_TGAC_v2_gene4143, Tp57577_TGAC_v2_gene15802, Tp57577_TGAC_v2_gene13089, Tp57577_TGAC_v2_gene13753, Tp57577_TGAC_v2_gene17558, Tp57577_TGAC_v2_gene29940, Tp57577_TGAC_v2_gene9778, Tp57577_TGAC_v2_gene33370, Tp57577_TGAC_v2_gene38565, Tp57577_TGAC_v2_gene17049, Tp57577_TGAC_v2_gene36963,
Tp57577_TGAC_v2_gene35685, Tp57577_TGAC_v2_gene19209, Tp57577_TGAC_v2_gene4797, Tp57577_TGAC_v2_gene38427, Tp57577_TGAC_v2_gene22400, Tp57577_TGAC_v2_gene12935, Tp57577_TGAC_v2_gene34031, Tp57577_TGAC_v2_gene25610, Tp57577_TGAC_v2_gene18556, Tp57577_TGAC_v2_gene34718, Tp57577_TGAC_v2_gene19440, Tp57577_TGAC_v2_gene4672, Tp57577_TGAC_v2_gene6224, Tp57577_TGAC_v2_gene38955, Tp57577_TGAC_v2_gene22806, Tp57577_TGAC_v2_gene28552, Tp57577_TGAC_v2_gene39152, Tp57577_TGAC_v2_gene10244, Tp57577_TGAC_v2_gene15619, Tp57577_TGAC_v2_gene3027, Tp57577_TGAC_v2_gene11737, Tp57577_TGAC_v2_gene23671, Tp57577_TGAC_v2_gene24858, Tp57577_TGAC_v2_gene16589, Tp57577_TGAC_v2_gene38248,
Tp57577_TGAC_v2_gene1136, Tp57577_TGAC_v2_gene15592, Tp57577_TGAC_v2_gene31954, Tp57577_TGAC_v2_gene19923, Tp57577_TGAC_v2_gene27824, Tp57577_TGAC_v2_gene12905, Tp57577_TGAC_v2_gene13735, Tp57577_TGAC_v2_gene11799, Tp57577_TGAC_v2_gene13504, Tp57577_TGAC_v2_gene13698, Tp57577_TGAC_v2_gene5645, Tp57577_TGAC_v2_gene16813, Tp57577_TGAC_v2_gene3240, Tp57577_TGAC_v2_gene23331, Tp57577_TGAC_v2_gene27732, Tp57577_TGAC_v2_gene4071, Tp57577_TGAC_v2_gene25826, Tp57577_TGAC_v2_gene11249, Tp57577_TGAC_v2_gene5412, Tp57577_TGAC_v2_gene9412

Targets with a motif in a conserved element (419):
Tp57577_TGAC_v2_gene1327, Tp57577_TGAC_v2_gene5075, Tp57577_TGAC_v2_gene31792, Tp57577_TGAC_v2_gene14501, Tp57577_TGAC_v2_gene1990, Tp57577_TGAC_v2_gene14875, Tp57577_TGAC_v2_gene6428, Tp57577_TGAC_v2_gene30709, Tp57577_TGAC_v2_gene16195, Tp57577_TGAC_v2_gene12403, Tp57577_TGAC_v2_gene19809, Tp57577_TGAC_v2_gene11904, Tp57577_TGAC_v2_gene4116, Tp57577_TGAC_v2_gene17287, Tp57577_TGAC_v2_gene17259, Tp57577_TGAC_v2_gene23198, Tp57577_TGAC_v2_gene27232, Tp57577_TGAC_v2_gene28835, Tp57577_TGAC_v2_gene6592, Tp57577_TGAC_v2_gene15812, Tp57577_TGAC_v2_gene27709, Tp57577_TGAC_v2_gene13941, Tp57577_TGAC_v2_gene33741, Tp57577_TGAC_v2_gene31594, Tp57577_TGAC_v2_gene28276,
Tp57577_TGAC_v2_gene35546, Tp57577_TGAC_v2_gene15335, Tp57577_TGAC_v2_gene11838, Tp57577_TGAC_v2_gene8734, Tp57577_TGAC_v2_gene3237, Tp57577_TGAC_v2_gene35035, Tp57577_TGAC_v2_gene32180, Tp57577_TGAC_v2_gene40234, Tp57577_TGAC_v2_gene27331, Tp57577_TGAC_v2_gene39080, Tp57577_TGAC_v2_gene26953, Tp57577_TGAC_v2_gene30608, Tp57577_TGAC_v2_gene21133, Tp57577_TGAC_v2_gene4282, Tp57577_TGAC_v2_gene9116, Tp57577_TGAC_v2_gene37402, Tp57577_TGAC_v2_gene4877, Tp57577_TGAC_v2_gene3057, Tp57577_TGAC_v2_gene39188, Tp57577_TGAC_v2_gene6909, Tp57577_TGAC_v2_gene34318, Tp57577_TGAC_v2_gene32085, Tp57577_TGAC_v2_gene790, Tp57577_TGAC_v2_gene1008, Tp57577_TGAC_v2_gene18514,
Tp57577_TGAC_v2_gene17429, Tp57577_TGAC_v2_gene19903, Tp57577_TGAC_v2_gene6290, Tp57577_TGAC_v2_gene23919, Tp57577_TGAC_v2_gene16630, Tp57577_TGAC_v2_gene24194, Tp57577_TGAC_v2_gene34075, Tp57577_TGAC_v2_gene18472, Tp57577_TGAC_v2_gene37503, Tp57577_TGAC_v2_gene17261, Tp57577_TGAC_v2_gene27914, Tp57577_TGAC_v2_gene16357, Tp57577_TGAC_v2_gene9453, Tp57577_TGAC_v2_gene6869, Tp57577_TGAC_v2_gene13872, Tp57577_TGAC_v2_gene15566, Tp57577_TGAC_v2_gene11600, Tp57577_TGAC_v2_gene36581, Tp57577_TGAC_v2_gene765, Tp57577_TGAC_v2_gene32534, Tp57577_TGAC_v2_gene35719, Tp57577_TGAC_v2_gene28155, Tp57577_TGAC_v2_gene37577, Tp57577_TGAC_v2_gene9523, Tp57577_TGAC_v2_gene11693,
Tp57577_TGAC_v2_gene38641, Tp57577_TGAC_v2_gene26087, Tp57577_TGAC_v2_gene25224, Tp57577_TGAC_v2_gene8621, Tp57577_TGAC_v2_gene6328, Tp57577_TGAC_v2_gene37846, Tp57577_TGAC_v2_gene34042, Tp57577_TGAC_v2_gene6030, Tp57577_TGAC_v2_gene23684, Tp57577_TGAC_v2_gene14026, Tp57577_TGAC_v2_gene11663, Tp57577_TGAC_v2_gene26969, Tp57577_TGAC_v2_gene26537, Tp57577_TGAC_v2_gene3765, Tp57577_TGAC_v2_gene21362, Tp57577_TGAC_v2_gene4500, Tp57577_TGAC_v2_gene33391, Tp57577_TGAC_v2_gene8092, Tp57577_TGAC_v2_gene25967, Tp57577_TGAC_v2_gene5801, Tp57577_TGAC_v2_gene13150, Tp57577_TGAC_v2_gene39048, Tp57577_TGAC_v2_gene24214, Tp57577_TGAC_v2_gene30480, Tp57577_TGAC_v2_gene12172,
Tp57577_TGAC_v2_gene24522, Tp57577_TGAC_v2_gene23555, Tp57577_TGAC_v2_gene5927, Tp57577_TGAC_v2_gene1102, Tp57577_TGAC_v2_gene20001, Tp57577_TGAC_v2_gene24113, Tp57577_TGAC_v2_gene37330, Tp57577_TGAC_v2_gene2067, Tp57577_TGAC_v2_gene25473, Tp57577_TGAC_v2_gene6109, Tp57577_TGAC_v2_gene17508, Tp57577_TGAC_v2_gene37410, Tp57577_TGAC_v2_gene16879, Tp57577_TGAC_v2_gene23670, Tp57577_TGAC_v2_gene16895, Tp57577_TGAC_v2_gene24174, Tp57577_TGAC_v2_gene4786, Tp57577_TGAC_v2_gene2243, Tp57577_TGAC_v2_gene34088, Tp57577_TGAC_v2_gene30002, Tp57577_TGAC_v2_gene12082, Tp57577_TGAC_v2_gene21384, Tp57577_TGAC_v2_gene8763, Tp57577_TGAC_v2_gene5253, Tp57577_TGAC_v2_gene39572,
Tp57577_TGAC_v2_gene11493, Tp57577_TGAC_v2_gene24535, Tp57577_TGAC_v2_gene35468, Tp57577_TGAC_v2_gene34145, Tp57577_TGAC_v2_gene38717, Tp57577_TGAC_v2_gene6119, Tp57577_TGAC_v2_gene4758, Tp57577_TGAC_v2_gene22851, Tp57577_TGAC_v2_gene37415, Tp57577_TGAC_v2_gene36760, Tp57577_TGAC_v2_gene31969, Tp57577_TGAC_v2_gene19239, Tp57577_TGAC_v2_gene29764, Tp57577_TGAC_v2_gene21936, Tp57577_TGAC_v2_gene8322, Tp57577_TGAC_v2_gene18113, Tp57577_TGAC_v2_gene38389, Tp57577_TGAC_v2_gene5824, Tp57577_TGAC_v2_gene26645, Tp57577_TGAC_v2_gene14225, Tp57577_TGAC_v2_gene7542, Tp57577_TGAC_v2_gene14137, Tp57577_TGAC_v2_gene5760, Tp57577_TGAC_v2_gene18380, Tp57577_TGAC_v2_gene20170,
Tp57577_TGAC_v2_gene12613, Tp57577_TGAC_v2_gene17809, Tp57577_TGAC_v2_gene37934, Tp57577_TGAC_v2_gene29164, Tp57577_TGAC_v2_gene38914, Tp57577_TGAC_v2_gene19201, Tp57577_TGAC_v2_gene3042, Tp57577_TGAC_v2_gene15101, Tp57577_TGAC_v2_gene38086, Tp57577_TGAC_v2_gene33950, Tp57577_TGAC_v2_gene35517, Tp57577_TGAC_v2_gene38265, Tp57577_TGAC_v2_gene18470, Tp57577_TGAC_v2_gene37939, Tp57577_TGAC_v2_gene32672, Tp57577_TGAC_v2_gene37623, Tp57577_TGAC_v2_gene34134, Tp57577_TGAC_v2_gene37745, Tp57577_TGAC_v2_gene15928, Tp57577_TGAC_v2_gene1889, Tp57577_TGAC_v2_gene33615, Tp57577_TGAC_v2_gene25069, Tp57577_TGAC_v2_gene23074, Tp57577_TGAC_v2_gene23320, Tp57577_TGAC_v2_gene29065,
Tp57577_TGAC_v2_gene28995, Tp57577_TGAC_v2_gene18560, Tp57577_TGAC_v2_gene33911, Tp57577_TGAC_v2_gene10693, Tp57577_TGAC_v2_gene8906, Tp57577_TGAC_v2_gene3242, Tp57577_TGAC_v2_gene35080, Tp57577_TGAC_v2_gene26563, Tp57577_TGAC_v2_gene19981, Tp57577_TGAC_v2_gene5532, Tp57577_TGAC_v2_gene18908, Tp57577_TGAC_v2_gene2629, Tp57577_TGAC_v2_gene32694, Tp57577_TGAC_v2_gene29259, Tp57577_TGAC_v2_gene8639, Tp57577_TGAC_v2_gene4860, Tp57577_TGAC_v2_gene19549, Tp57577_TGAC_v2_gene32979, Tp57577_TGAC_v2_gene29648, Tp57577_TGAC_v2_gene4565, Tp57577_TGAC_v2_gene4767, Tp57577_TGAC_v2_gene12600, Tp57577_TGAC_v2_gene20986, Tp57577_TGAC_v2_gene1857, Tp57577_TGAC_v2_gene22884,
Tp57577_TGAC_v2_gene37174, Tp57577_TGAC_v2_gene12969, Tp57577_TGAC_v2_gene21357, Tp57577_TGAC_v2_gene5678, Tp57577_TGAC_v2_gene10427, Tp57577_TGAC_v2_gene33943, Tp57577_TGAC_v2_gene28247, Tp57577_TGAC_v2_gene1922, Tp57577_TGAC_v2_gene19280, Tp57577_TGAC_v2_gene20288, Tp57577_TGAC_v2_gene24028, Tp57577_TGAC_v2_gene21565, Tp57577_TGAC_v2_gene29706, Tp57577_TGAC_v2_gene7552, Tp57577_TGAC_v2_gene16214, Tp57577_TGAC_v2_gene22743, Tp57577_TGAC_v2_gene7746, Tp57577_TGAC_v2_gene33224, Tp57577_TGAC_v2_gene11942, Tp57577_TGAC_v2_gene13312, Tp57577_TGAC_v2_gene15274, Tp57577_TGAC_v2_gene15438, Tp57577_TGAC_v2_gene5477, Tp57577_TGAC_v2_gene36893, Tp57577_TGAC_v2_gene5962,
Tp57577_TGAC_v2_gene2685, Tp57577_TGAC_v2_gene37881, Tp57577_TGAC_v2_gene37019, Tp57577_TGAC_v2_gene6476, Tp57577_TGAC_v2_gene32110, Tp57577_TGAC_v2_gene5809, Tp57577_TGAC_v2_gene26231, Tp57577_TGAC_v2_gene21163, Tp57577_TGAC_v2_gene18141, Tp57577_TGAC_v2_gene13999, Tp57577_TGAC_v2_gene24984, Tp57577_TGAC_v2_gene416, Tp57577_TGAC_v2_gene17965, Tp57577_TGAC_v2_gene1856, Tp57577_TGAC_v2_gene23570, Tp57577_TGAC_v2_gene28118, Tp57577_TGAC_v2_gene792, Tp57577_TGAC_v2_gene11676, Tp57577_TGAC_v2_gene5364, Tp57577_TGAC_v2_gene6226, Tp57577_TGAC_v2_gene6842, Tp57577_TGAC_v2_gene1629, Tp57577_TGAC_v2_gene16259, Tp57577_TGAC_v2_gene8391, Tp57577_TGAC_v2_gene13576,
Tp57577_TGAC_v2_gene3303, Tp57577_TGAC_v2_gene22304, Tp57577_TGAC_v2_gene38312, Tp57577_TGAC_v2_gene6610, Tp57577_TGAC_v2_gene40297, Tp57577_TGAC_v2_gene29432, Tp57577_TGAC_v2_gene36037, Tp57577_TGAC_v2_gene3469, Tp57577_TGAC_v2_gene18754, Tp57577_TGAC_v2_gene38867, Tp57577_TGAC_v2_gene12001, Tp57577_TGAC_v2_gene2929, Tp57577_TGAC_v2_gene28857, Tp57577_TGAC_v2_gene7495, Tp57577_TGAC_v2_gene19128, Tp57577_TGAC_v2_gene1788, Tp57577_TGAC_v2_gene36362, Tp57577_TGAC_v2_gene38544, Tp57577_TGAC_v2_gene22038, Tp57577_TGAC_v2_gene33341, Tp57577_TGAC_v2_gene6273, Tp57577_TGAC_v2_gene25693, Tp57577_TGAC_v2_gene18551, Tp57577_TGAC_v2_gene1131, Tp57577_TGAC_v2_gene35381,
Tp57577_TGAC_v2_gene14814, Tp57577_TGAC_v2_gene33775, Tp57577_TGAC_v2_gene32848, Tp57577_TGAC_v2_gene14051, Tp57577_TGAC_v2_gene2026, Tp57577_TGAC_v2_gene11749, Tp57577_TGAC_v2_gene27764, Tp57577_TGAC_v2_gene25457, Tp57577_TGAC_v2_gene3267, Tp57577_TGAC_v2_gene32896, Tp57577_TGAC_v2_gene31181, Tp57577_TGAC_v2_gene37230, Tp57577_TGAC_v2_gene29335, Tp57577_TGAC_v2_gene34568, Tp57577_TGAC_v2_gene16358, Tp57577_TGAC_v2_gene38023, Tp57577_TGAC_v2_gene19574, Tp57577_TGAC_v2_gene31474, Tp57577_TGAC_v2_gene31850, Tp57577_TGAC_v2_gene14171, Tp57577_TGAC_v2_gene22905, Tp57577_TGAC_v2_gene28279, Tp57577_TGAC_v2_gene33342, Tp57577_TGAC_v2_gene21552, Tp57577_TGAC_v2_gene3053,
Tp57577_TGAC_v2_gene2654, Tp57577_TGAC_v2_gene6582, Tp57577_TGAC_v2_gene21603, Tp57577_TGAC_v2_gene19238, Tp57577_TGAC_v2_gene18719, Tp57577_TGAC_v2_gene1418, Tp57577_TGAC_v2_gene33977, Tp57577_TGAC_v2_gene6923, Tp57577_TGAC_v2_gene32625, Tp57577_TGAC_v2_gene37139, Tp57577_TGAC_v2_gene15544, Tp57577_TGAC_v2_gene6913, Tp57577_TGAC_v2_gene31183, Tp57577_TGAC_v2_gene10183, Tp57577_TGAC_v2_gene18132, Tp57577_TGAC_v2_gene25015, Tp57577_TGAC_v2_gene1065, Tp57577_TGAC_v2_gene29742, Tp57577_TGAC_v2_gene28249, Tp57577_TGAC_v2_gene26276, rps3, Tp57577_TGAC_v2_gene14681, Tp57577_TGAC_v2_gene3779, Tp57577_TGAC_v2_gene20987, Tp57577_TGAC_v2_gene29200,
Tp57577_TGAC_v2_gene4971, Tp57577_TGAC_v2_gene26413, Tp57577_TGAC_v2_gene18862, Tp57577_TGAC_v2_gene25116, Tp57577_TGAC_v2_gene1551, Tp57577_TGAC_v2_gene4717, Tp57577_TGAC_v2_gene37994, Tp57577_TGAC_v2_gene35715, Tp57577_TGAC_v2_gene30560, Tp57577_TGAC_v2_gene30543, Tp57577_TGAC_v2_gene14263, Tp57577_TGAC_v2_gene26979, Tp57577_TGAC_v2_gene19546, Tp57577_TGAC_v2_gene24047, Tp57577_TGAC_v2_gene32703, Tp57577_TGAC_v2_gene6017, Tp57577_TGAC_v2_gene37615, Tp57577_TGAC_v2_gene18911, Tp57577_TGAC_v2_gene15788, Tp57577_TGAC_v2_gene15495, Tp57577_TGAC_v2_gene39567, Tp57577_TGAC_v2_gene14582, Tp57577_TGAC_v2_gene24189, Tp57577_TGAC_v2_gene31168, Tp57577_TGAC_v2_gene6532,
Tp57577_TGAC_v2_gene8038, Tp57577_TGAC_v2_gene4837, Tp57577_TGAC_v2_gene24098, Tp57577_TGAC_v2_gene1544, Tp57577_TGAC_v2_gene37467, Tp57577_TGAC_v2_gene10633, Tp57577_TGAC_v2_gene17008, Tp57577_TGAC_v2_gene6747, Tp57577_TGAC_v2_gene32269, Tp57577_TGAC_v2_gene19368, Tp57577_TGAC_v2_gene25006, Tp57577_TGAC_v2_gene37432, Tp57577_TGAC_v2_gene21579, Tp57577_TGAC_v2_gene35444, Tp57577_TGAC_v2_gene7830, Tp57577_TGAC_v2_gene32099, Tp57577_TGAC_v2_gene18615, Tp57577_TGAC_v2_gene21287, Tp57577_TGAC_v2_gene28589, Tp57577_TGAC_v2_gene8760, Tp57577_TGAC_v2_gene26675, Tp57577_TGAC_v2_gene35208, Tp57577_TGAC_v2_gene31074, Tp57577_TGAC_v2_gene22340, Tp57577_TGAC_v2_gene3039,
Tp57577_TGAC_v2_gene1446, Tp57577_TGAC_v2_gene10251, Tp57577_TGAC_v2_gene25089, Tp57577_TGAC_v2_gene30154, Tp57577_TGAC_v2_gene22896, Tp57577_TGAC_v2_gene36582, Tp57577_TGAC_v2_gene6515, Tp57577_TGAC_v2_gene37166, Tp57577_TGAC_v2_gene4031, Tp57577_TGAC_v2_gene28611, Tp57577_TGAC_v2_gene24723, Tp57577_TGAC_v2_gene7665, Tp57577_TGAC_v2_gene16261, Tp57577_TGAC_v2_gene35012, Tp57577_TGAC_v2_gene10490, Tp57577_TGAC_v2_gene35958, Tp57577_TGAC_v2_gene37694, Tp57577_TGAC_v2_gene13738, Tp57577_TGAC_v2_gene33705, Tp57577_TGAC_v2_gene2842, Tp57577_TGAC_v2_gene2408, Tp57577_TGAC_v2_gene20054, Tp57577_TGAC_v2_gene24003, Tp57577_TGAC_v2_gene5368, Tp57577_TGAC_v2_gene37883,
Tp57577_TGAC_v2_gene6815, Tp57577_TGAC_v2_gene11257, Tp57577_TGAC_v2_gene37424, Tp57577_TGAC_v2_gene35269, Tp57577_TGAC_v2_gene3190, Tp57577_TGAC_v2_gene4878, Tp57577_TGAC_v2_gene13064, Tp57577_TGAC_v2_gene38396, Tp57577_TGAC_v2_gene31800, Tp57577_TGAC_v2_gene1778, Tp57577_TGAC_v2_gene1779, Tp57577_TGAC_v2_gene24539, Tp57577_TGAC_v2_gene35960, Tp57577_TGAC_v2_gene5717, Tp57577_TGAC_v2_gene27543, Tp57577_TGAC_v2_gene24755, Tp57577_TGAC_v2_gene16176, Tp57577_TGAC_v2_gene24184, Tp57577_TGAC_v2_gene5992

Regulon: Tp57577_TGAC_v2_gene5692 targets
